Organism: Theileria equi strain WA. Proteins placed by automatic annotation (unreviewed entries).

Other members. Genes: BEWA_002690 (L0AZ47)

Pathway: 1-deoxy-D-xylulose 5-phosphate biosynthesis (metabolic intermediate biosynthesis) in Theileria equi strain WA.
